Lipoprotein biosynthesis (signal peptide cleavage) in Cryobacterium gelidum

Class: Protein modification. Proteins placed by automatic annotation (unreviewed entries).

Other members. Genes: lspA (E3T50_14075, A0A4V3ITR0)
